Organism: Pectinatus cerevisiiphilus. Proteins placed by automatic annotation (unreviewed entries).

Sub-pathway: L-seryl-tRNA(Sec) from L-serine and tRNA(Sec)
Step 1 of 1: serine--tRNA ligase (EC 6.1.1.11). Genes: serS (EDC37_104184, A0A4R3KC29)
  tRNA(Ser) + L-serine + ATP = L-seryl-tRNA(Ser) + AMP + diphosphate + H(+) [RHEA:12292]
  tRNA(Sec) + L-serine + ATP = L-seryl-tRNA(Sec) + AMP + diphosphate + H(+) [RHEA:42580]

Pathway: selenocysteinyl-tRNA(Sec) biosynthesis (aminoacyl-trna biosynthesis) in Pectinatus cerevisiiphilus.
